SLC30A5: predicted functional interactions
Reactome functional interaction network. Organism: Homo sapiens.

- SLC30A5 has a predicted functional interaction (classifier score) with ATP6V1B1 (0.89), SLC30A4 (0.91), SLC30A6 (0.92), SLC39A7 (0.90).